L-homocysteine biosynthesis in Magnaporthiopsis poae ATCC 64411

Class: Amino-acid biosynthesis. Proteins placed by automatic annotation (unreviewed entries).

Sub-pathway: L-homocysteine from S-adenosyl-L-homocysteine
Step 1 of 1: adenosylhomocysteinase (EC 3.13.2.1). Genes: MAPG_02831 (A0A0C4DSF2)
  S-adenosyl-L-homocysteine + H2O = L-homocysteine + adenosine [RHEA:21708]
